Organism: Roseobacter ponti. Proteins placed by automatic annotation (unreviewed entries).

Sub-pathway: L-homocysteine from S-adenosyl-L-homocysteine
Step 1 of 1: adenosylhomocysteinase (EC 3.13.2.1). Genes: ahcY (G3256_00235, A0A858SMG6)
  S-adenosyl-L-homocysteine + H2O = L-homocysteine + adenosine [RHEA:21708]

Pathway: L-homocysteine biosynthesis (amino-acid biosynthesis) in Roseobacter ponti.
